# Nucleotide excision repair - Taurinivorans muris
KEGG pathway tmur03420
Organism: Taurinivorans muris (Prokaryotes > Bacteria > Thermodesulfobacteriota > Taurinivorans)
The steps and any description are KEGG's general ones. This genome's genes are matched to them by orthology.
Class: Genetic Information Processing > Replication and repair

Genes
- mfd (JBF11_01020): transcription-repair coupling factor [K03723; EC 5.6.2.4]
- uvrA (JBF11_08375): excinuclease ABC subunit UvrA [K03701]
- uvrB (JBF11_04165): excinuclease ABC subunit UvrB [K03702]
- uvrC (JBF11_10010): excinuclease ABC subunit C [K03703]
- JBF11_07655: ATP-dependent helicase [K03657; EC 5.6.2.4]
- ligA (JBF11_04160): NAD-dependent DNA ligase LigA [K01972; EC 6.5.1.2]
